Pathway: Propanoate metabolism - Tunturiibacter psychrotolerans
KEGG pathway tpsc00640
Organism: Tunturiibacter psychrotolerans (Prokaryotes > Bacteria > Acidobacteriota > Tunturiibacter)
The steps and any description are KEGG's general ones. This genome's genes are matched to them by orthology.
Only part of this genome's gene assignments is listed here.
Class: Metabolism > Carbohydrate metabolism

## Reactions
- 3-Oxopropanoate => Acetyl-CoA. 3-Oxopropanoate + CoA + NAD+ <=> Acetyl-CoA + CO2 + NADH + H+ (R00705, EC 1.2.1.18, 1.2.1.27). Catalysed by malonate-semialdehyde dehydrogenase (acetylating) / methylmalonate-semialdehyde dehydrogenase: RBB77_06170.
- 3-Oxopropanoate => Acetyl-CoA. 3-Oxopropanoate + CoA + NADP+ <=> Acetyl-CoA + CO2 + NADPH + H+ (R00706, EC 1.2.1.18). Catalysed by malonate-semialdehyde dehydrogenase (acetylating) / methylmalonate-semialdehyde dehydrogenase: RBB77_06170.
- (R)-Methylmalonyl-CoA <=> Succinyl-CoA (R00833, EC 5.4.99.2). Catalysed by methylmalonyl-CoA mutase, C-terminal domain: RBB77_18355.
- Propanoyl-CoA <=> Propionyladenylate. Propionyladenylate + CoA <=> AMP + Propanoyl-CoA (R00926, EC 6.2.1.1). Catalysed by acetyl-CoA synthetase: acs (RBB77_17325).
- Propionyladenylate <=> Propanoate. ATP + Propanoate <=> Diphosphate + Propionyladenylate (R01354, EC 6.2.1.1). Catalysed by acetyl-CoA synthetase: acs.
- Thiamin diphosphate + 2-Oxobutanoate => 2-(alpha-Hydroxypropyl)thiamine diphosphate. 2-Oxobutanoate + Thiamin diphosphate <=> 2-(alpha-Hydroxypropyl)thiamine diphosphate + CO2 (R10996, EC 1.2.4.4). Catalysed by 2-oxoisovalerate dehydrogenase E1 component: RBB77_13570.
- 2-(alpha-Hydroxypropyl)thiamine diphosphate + Enzyme N6-(lipoyl)lysine <=> Enzyme N6-(S-propyldihydrolipoyl)lysine + Thiamin diphosphate (R10997, EC 1.2.4.4). Catalysed by 2-oxoisovalerate dehydrogenase E1 component: RBB77_13570.
- Enzyme N6-(dihydrolipoyl)lysine => Enzyme N6-(lipoyl)lysine. Enzyme N6-(dihydrolipoyl)lysine + NAD+ <=> Enzyme N6-(lipoyl)lysine + NADH + H+ (R07618, EC 1.8.1.4). Catalysed by dihydrolipoyl dehydrogenase: lpdA (RBB77_02640).
- Propanoate <=> Propanoyl phosphate. ATP + Propanoate <=> ADP + Propanoyl phosphate (R01353, EC 2.7.2.1). Catalysed by acetate kinase: RBB77_20810.
- Acetyl-CoA => Malonyl-CoA. ATP + Acetyl-CoA + HCO3- <=> ADP + Orthophosphate + Malonyl-CoA (R00742, EC 6.4.1.2). Catalysed by acetyl-CoA carboxylase carboxyl transferase subunit beta: accD (RBB77_02400); acetyl-CoA carboxylase biotin carboxyl carrier protein: accB (RBB77_12430).
- (S)-Methylmalonate semialdehyde => Propanoyl-CoA. (S)-Methylmalonate semialdehyde + CoA + NAD+ <=> Propanoyl-CoA + CO2 + NADH + H+ (R00935, EC 1.2.1.27). Catalysed by malonate-semialdehyde dehydrogenase (acetylating) / methylmalonate-semialdehyde dehydrogenase: RBB77_06170.
- Succinate <=> Succinyl-CoA. ATP + Succinate + CoA <=> ADP + Orthophosphate + Succinyl-CoA (R00405, EC 6.2.1.5). Catalysed by succinyl-CoA synthetase alpha subunit: sucD (RBB77_20390); succinyl-CoA synthetase beta subunit: sucC (RBB77_20395).
